Complex: Predicted complex CITED2-TPST1-TPST2
Organism: Homo sapiens
Complex Portal accession: CPX-13257

Components:
1. TPST1 (Protein-tyrosine sulfotransferase 1, UniProt O60507)
2. TPST2 (Protein-tyrosine sulfotransferase 2, UniProt O60704)
3. CITED2 (Cbp/p300-interacting transactivator 2, UniProt Q99967)

hu.MAP: huMAP3_03756.1
Evidence: machine learning method evidence used in automatic assertion (ECO:0008004)